EMBL GEMs Melaminivora alkalimesophila CY1: Glycolysis / Gluconeogenesis
Organism: Melaminivora alkalimesophila CY1
17 reactions and 18 genes.
The model file names no subsystems; reactions are grouped by the subsystem or pathway that their identifiers have in BiGG, VMH, KEGG or MetaCyc, so a group may be only a fragment of its pathway.

- D-Glycerate 2-phosphate <-> H2O + Phosphoenolpyruvate in the cytosol. Enolase (EC 4.2.1.11), encoded by WP_019372978.1.
- ADP + H+ + Phosphoenolpyruvate -> ATP + Pyruvate in the cytosol. Pyruvate kinase (EC 2.7.1.40), encoded by WP_019373456.1 or WP_019374218.1.
- CoA + NAD+ + Pyruvate -> Acetyl-CoA + CO2 + NADH in the cytosol. Pyruvate dehydrogenase (EC 2.3.1.12), encoded by WP_019373226.1 and WP_040435842.1 and WP_075807001.1.
- ATP + H2O + Pyruvate -> AMP + 2 H+ + Phosphoenolpyruvate + Phosphate in the cytosol. Phosphoenolpyruvate synthase (EC 2.7.9.2), encoded by WP_019373590.1.
- D-Fructose 1,6-bisphosphate <-> Dihydroxyacetone phosphate + Glyceraldehyde 3-phosphate in the cytosol. Fructose-bisphosphate aldolase (EC 4.1.2.13), encoded by WP_019373457.1.
- Dihydroxyacetone phosphate <-> Glyceraldehyde 3-phosphate in the cytosol. Triose-phosphate isomerase (EC 5.3.1.1), encoded by WP_019373296.1.
- Glyceraldehyde 3-phosphate + NAD+ + Phosphate <-> 3-Phospho-D-glyceroyl phosphate + H+ + NADH in the cytosol. Glyceraldehyde-3-phosphate dehydrogenase (EC 1.2.1.59), encoded by WP_019374291.1.
- 3-Phospho-D-glycerate + ATP <-> 3-Phospho-D-glyceroyl phosphate + ADP in the cytosol. Phosphoglycerate kinase (EC 2.7.2.3), encoded by WP_019375081.1.
- D-Fructose 1,6-bisphosphate + H2O -> D-Fructose 6-phosphate + Phosphate in the cytosol. Fructose-bisphosphatase (EC 3.1.3.11), encoded by WP_019375313.1.
- D-Glucose 6-phosphate <-> D-Fructose 6-phosphate in the cytosol. Glucose-6-phosphate isomerase (EC 5.3.1.9), encoded by WP_019373695.1.
- NAD+ + Dihydrolipolprotein -> H+ + NADH + Lipoylprotein in the cytosol. Glycine-cleavage complex (EC 1.8.1.4), no gene assigned.
- ATP + D-Glucose -> ADP + D-Glucose 6-phosphate + H+ in the cytosol. Hexokinase (D-glucose:ATP) (EC 2.7.1.2), encoded by WP_019374500.1.
- GTP + Oxaloacetate -> CO2 + GDP + Phosphoenolpyruvate in the cytosol. PEPCK re (EC 4.1.1.32), encoded by WP_019372832.1.
- D-Glycerate 2-phosphate <-> 3-Phospho-D-glycerate in the cytosol. Phosphoglycerate mutase (EC 5.4.2.12), encoded by WP_019374896.1 or WP_040436291.1.
- Glycogen + Phosphate -> D-Glucose 1-phosphate in the cytosol. Glycogen phosphorylase, no gene assigned.
- ATP + D-Glucose 1-phosphate + H+ -> ADPglucose + Diphosphate in the cytosol. Glucose-1-phosphate adenylyltransferase (EC 2.7.7.27), encoded by WP_019374408.1.
- ADPglucose -> ADP + Glycogen + H+ in the cytosol. Glycogen synthase (ADPGlc) (EC 2.4.1.21), no gene assigned.

Genes: WP_019372978.1, WP_019373457.1, WP_019375313.1, WP_019374291.1, WP_019374408.1, WP_019374500.1, WP_019373226.1, WP_040435842.1, WP_075807001.1, WP_019372832.1, WP_019373695.1, WP_019375081.1, WP_019374896.1, WP_040436291.1, WP_019373590.1, WP_019373456.1, WP_019374218.1, WP_019373296.1